Proteasomal Pup-dependent pathway in Actinopolyspora mortivallis

Class: Protein degradation. Proteins placed by automatic annotation (unreviewed entries).

Other members. Genes: pup (CEP50_01970, A0A2T0H1Q6), prcB (CEP50_01975, A0A2T0H1S1), prcA (CEP50_01980, A0A2T0H1U6), pafA (CEP50_01985, A0A2T0H2E5)
